EMBL GEMs Thermodesulforhabdus norvegica DSM 9990: Transport
Organism: Thermodesulforhabdus norvegica DSM 9990
46 reactions and 35 genes.
The model file names no subsystems; reactions are grouped by the subsystem or pathway that their identifiers have in BiGG, VMH, KEGG or MetaCyc, so a group may be only a fragment of its pathway.

1. 2 Phosphoglycolate transport inout via proton symport
   H+ [extracellular space] + 2-Phosphoglycolate [extracellular space] <=> 2-Phosphoglycolate [cytosol] + H+ [cytosol]

2. 5 Methylthio D ribose transport inout via proton symport
   5-Methylthio-D-ribose [extracellular space] + H+ [extracellular space] <=> 5-Methylthio-D-ribose [cytosol] + H+ [cytosol]

3. L-alanine transport via ABC system
   ATP [cytosol] + H2O [cytosol] + L-Alanine [extracellular space] => ADP [cytosol] + L-Alanine [cytosol] + H+ [cytosol] + Phosphate [cytosol]
   Genes: WP_093395090.1 and WP_093395091.1 and WP_093395093.1 and WP_093395095.1 and WP_093395096.1

4. L asparagine reversible transport via proton symport
   L-Asparagine [extracellular space] + H+ [extracellular space] <=> L-Asparagine [cytosol] + H+ [cytosol]

5. Cadminum transport out via antiport
   Cadmium [cytosol] + H+ [extracellular space] + Potassium [extracellular space] => H+ [cytosol] + Potassium [cytosol] + Cadmium [extracellular space]
   Genes: WP_093395730.1

6. Citrate transport in via Mn complex
   Citrate [extracellular space] + H+ [extracellular space] + Mn2+ [extracellular space] => Citrate [cytosol] + H+ [cytosol] + Mn2+ [cytosol]

7. CMP transport inout via proton symport
   CMP [extracellular space] + H+ [extracellular space] <=> CMP [cytosol] + H+ [cytosol]

8. Cobalt (Co+2) transport via diffusion (extracellular to cytoplasm)
   Co2+ [cytosol] <=> Co2+ [extracellular space]
   Genes: WP_093395198.1

9. Copper export via ATPase, EC 3.6.3.4
   ATP [cytosol] + Cu2+ [cytosol] + H2O [cytosol] => ADP [cytosol] + H+ [cytosol] + Phosphate [cytosol] + Cu2+ [extracellular space]
   Genes: WP_093393523.1

10. Iron (II) transport via ABC system
   ATP [cytosol] + H2O [cytosol] + Fe2+ [extracellular space] => ADP [cytosol] + Fe2+ [cytosol] + H+ [cytosol] + Phosphate [cytosol]
   Genes: WP_093395389.1 or (WP_093395388.1 and WP_093395389.1)

11. Iron  III  dicitrate transport via ABC system
   ATP [cytosol] + H2O [cytosol] + 2 Citrate [extracellular space] + Fe3+ [extracellular space] => ADP [cytosol] + 2 Citrate [cytosol] + Fe3+ [cytosol] + H+ [cytosol] + Phosphate [cytosol]
   Genes: WP_093395527.1

12. D-fructose transport via PEP:Pyr PTS
   Phosphoenolpyruvate [cytosol] + D-Fructose [extracellular space] => D-Fructose 1-phosphate [cytosol] + Pyruvate [cytosol]
   Genes: WP_093395956.1 or (WP_093395956.1 and WP_093396361.1 and WP_093396362.1)

13. Galactarate transport in via proton symport
   H+ [extracellular space] + D Galactarate [extracellular space] => H+ [cytosol] + D Galactarate [cytosol]

14. Galactitol transport via PEP:Pyr PTS
   Phosphoenolpyruvate [cytosol] + Galactitol [extracellular space] => Galactitol 1-phosphate [cytosol] + Pyruvate [cytosol]

15. D-galacturonate transport via proton symport, reversible
   D-Galacturonate [extracellular space] + H+ [extracellular space] <=> D-Galacturonate [cytosol] + H+ [cytosol]
   Genes: WP_093393061.1

16. D-glucuronate transport via proton symport, reversible
   D-Glucuronate [extracellular space] + H+ [extracellular space] <=> D-Glucuronate [cytosol] + H+ [cytosol]
   Genes: WP_093393061.1

17. L-glutamate transport via ABC system, EC 3.6.3.21
   ATP [cytosol] + H2O [cytosol] + L-Glutamate [extracellular space] => ADP [cytosol] + L-Glutamate [cytosol] + H+ [cytosol] + Phosphate [cytosol]
   Genes: WP_093394069.1 and WP_093394070.1

18. Glycine transport via ABC system
   ATP [cytosol] + H2O [cytosol] + Glycine [periplasm] => ADP [cytosol] + Glycine [cytosol] + H+ [cytosol] + Phosphate [cytosol]
   Genes: WP_093395178.1 and WP_093395180.1 and WP_093395181.1 and WP_093395183.1

19. Glycine betaine transport via proton symport, reversible
   Glycine betaine [extracellular space] + H+ [extracellular space] <=> Glycine betaine [cytosol] + H+ [cytosol]

20. Glycogen transport in
   Glycogen [extracellular space] => Glycogen [cytosol]

21. Hexadecanoate transport via proton symport
   H+ [periplasm] + Hexadecanoate (n-C16:0) [periplasm] => H+ [cytosol] + Hexadecanoate (n-C16:0) [cytosol]

22. Ydroxyphenylacetate transport in via proton symporter
   H+ [extracellular space] + 4-Hydroxyphenylacetate [extracellular space] <=> H+ [cytosol] + 4-Hydroxyphenylacetate [cytosol]

23. Indoleacetaldehyde transport  extracellular
   Indole 3 acetaldehyde [cytosol] <=> Indole 3 acetaldehyde [extracellular space]

24. L-isoleucine transport via ABC system
   ATP [cytosol] + H2O [cytosol] + L-Isoleucine [extracellular space] => ADP [cytosol] + H+ [cytosol] + L-Isoleucine [cytosol] + Phosphate [cytosol]
   Genes: WP_093395090.1 and WP_093395091.1 and WP_093395093.1 and WP_093395095.1 and WP_093395096.1

25. Inositol transport in via proton symport
   H+ [extracellular space] + Myo-Inositol [extracellular space] <=> H+ [cytosol] + Myo-Inositol [cytosol]

26. Potassium transport via uniport (facilitated diffusion)
   Potassium [extracellular space] => Potassium [cytosol]
   Genes: WP_093395688.1

27. L-leucine transport via ABC system
   ATP [cytosol] + H2O [cytosol] + L-Leucine [extracellular space] => ADP [cytosol] + H+ [cytosol] + L-Leucine [cytosol] + Phosphate [cytosol]
   Genes: WP_093395090.1 and WP_093395091.1 and WP_093395093.1 and WP_093395095.1 and WP_093395096.1

28. L lysine transport out via proton antiport reversible
   L-Lysine [cytosol] + H+ [extracellular space] => H+ [cytosol] + L-Lysine [extracellular space]
   Genes: WP_093395782.1

29. Maltose transport via ABC system, EC 3.6.3.19
   ATP [cytosol] + H2O [cytosol] + Maltose [extracellular space] => ADP [cytosol] + H+ [cytosol] + Maltose [cytosol] + Phosphate [cytosol]

30. Magnesium transport in/out via permease (no H+)
   Magnesium [extracellular space] => Magnesium [cytosol]
   Genes: WP_093393766.1 or WP_093395198.1

31. Ammonia ireversible transport (periplasm)
   H+ [periplasm] + Ammonium [periplasm] => H+ [cytosol] + Ammonium [cytosol]
   Genes: WP_093395399.1

32. Nickel transport via ABC system, EC 3.6.3.24
   ATP [cytosol] + H2O [cytosol] + Nickel [extracellular space] => ADP [cytosol] + H+ [cytosol] + Nickel [cytosol] + Phosphate [cytosol]

33. O-antigen unit (O5) translocase
   H+ [periplasm] + Undecaprenyl diphosphate galactose-rhamnose-mannose-abequose-acetyl [cytosol] => H+ [cytosol] + Undecaprenyl diphosphate galactose-rhamnose-mannose-abequose-acetyl [periplasm]

34. O-antigen unit (O5) translocase
   Undecaprenyl diphosphate galactose-rhamnose-mannose-abequose-acetyl [periplasm] => Undecaprenyl diphosphate galactose-rhamnose-mannose-abequose-acetyl [extracellular space]

35. Octadecanoate transport via proton symport
   H+ [periplasm] + Octadecanoate (n-C18:0) [periplasm] => H+ [cytosol] + Octadecanoate (n-C18:0) [cytosol]
   Genes: WP_093395919.1

36. Octadecenoate transport via proton symport
   H+ [periplasm] + Octadecenoate (n-C18:1) [periplasm] => H+ [cytosol] + Octadecenoate (n-C18:1) [cytosol]
   Genes: WP_093395919.1

37. PACt2r
   H+ [extracellular space] + Phenylacetic acid [extracellular space] <=> H+ [cytosol] + Phenylacetic acid [cytosol]

38. Phosphate transport via ABC system, EC 3.6.3.27
   ATP [cytosol] + H2O [cytosol] + Phosphate [extracellular space] => ADP [cytosol] + H+ [cytosol] + 2 Phosphate [cytosol]
   Genes: WP_093396215.1

39. Inorganic diphosphatase (sodium translocation)
   H2O [cytosol] + Sodium [cytosol] + Diphosphate [cytosol] => H+ [cytosol] + 2 Phosphate [cytosol] + Sodium [extracellular space]
   Genes: WP_093395377.1

40. Ferredoxin:NAD oxidoreductase ( 2 protons traslocation)
   3 H+ [cytosol] + Nicotinamide adenine dinucleotide [cytosol] + Ferredoxin (reduced form 4:2) [cytosol] => Nicotinamide adenine dinucleotide - reduced [cytosol] + 2 H+ [extracellular space] + Ferredoxin (oxidized form 4:2) [cytosol]
   Genes: WP_093393183.1 and WP_093393185.1 and WP_093393189.1 and WP_093393191.1 and WP_093393216.1 and WP_093393217.1

41. Sulfur diffusion
   Sulfur [extracellular space] <=> Sulfur [cytosol]
   Genes: none (spontaneous)

42. Thymine transport inout via proton symport
   H+ [extracellular space] + Thymine [extracellular space] <=> H+ [cytosol] + Thymine [cytosol]

43. Tetradecanoate transport via proton symport
   H+ [periplasm] + Tetradecanoate (n-C14:0) [periplasm] => H+ [cytosol] + Tetradecanoate (n-C14:0) [cytosol]

44. L-valine transport via ABC system
   ATP [cytosol] + H2O [cytosol] + L-Valine [extracellular space] => ADP [cytosol] + H+ [cytosol] + Phosphate [cytosol] + L-Valine [cytosol]
   Genes: WP_093395090.1 and WP_093395091.1 and WP_093395093.1 and WP_093395095.1 and WP_093395096.1

45. Xanthine transport in via proton symport
   H+ [extracellular space] + Xanthine [extracellular space] => H+ [cytosol] + Xanthine [cytosol]
   Genes: WP_093394050.1

46. Zinc transport out via antiport
   Zinc [cytosol] + H+ [extracellular space] + Potassium [extracellular space] => H+ [cytosol] + Potassium [cytosol] + Zinc [extracellular space]
   Genes: WP_093395730.1

Genes: WP_093395090.1, WP_093395091.1, WP_093395093.1, WP_093395095.1, WP_093395096.1, WP_093395730.1, WP_093395198.1, WP_093393523.1, WP_093395389.1, WP_093395388.1, WP_093395527.1, WP_093395956.1, WP_093396361.1, WP_093396362.1, WP_093393061.1, WP_093394069.1, WP_093394070.1, WP_093395178.1, WP_093395180.1, WP_093395181.1, WP_093395183.1, WP_093395688.1, WP_093395782.1, WP_093393766.1, WP_093395399.1, WP_093395919.1, WP_093396215.1, WP_093395377.1, WP_093393183.1, WP_093393185.1, WP_093393189.1, WP_093393191.1, WP_093393216.1, WP_093393217.1, WP_093394050.1